A KEGG organism pathway
Organism: Methylotuvimicrobium buryatense (Prokaryotes > Bacteria > other Gammaproteobacteria > Methylotuvimicrobium)
The steps and any description are KEGG's general ones. This genome's genes are matched to them by orthology.

Reactions:
L-Leucine <=> 4-Methyl-2-oxopentanoate. L-Leucine + 2-Oxoglutarate <=> 4-Methyl-2-oxopentanoate + L-Glutamate (R01090, EC 2.6.1.42). Catalysed by branched-chain amino acid aminotransferase: EQU24_07045.
Enzyme N6-(dihydrolipoyl)lysine => Enzyme N6-(lipoyl)lysine. Enzyme N6-(dihydrolipoyl)lysine + NAD+ <=> Enzyme N6-(lipoyl)lysine + NADH + H+ (R07618, EC 1.8.1.4). Catalysed by dihydrolipoyl dehydrogenase: lpdA (EQU24_06085), lpdA (EQU24_11665).
2-Methylacetoacetyl-CoA => Propanoyl-CoA + Acetyl-CoA. Propanoyl-CoA + Acetyl-CoA <=> CoA + 2-Methylacetoacetyl-CoA (R00927, EC 2.3.1.16). Catalysed by acetyl-CoA acyltransferase: EQU24_19595.
Acetyl-CoA <=> Acetoacetyl-CoA. 2 Acetyl-CoA <=> CoA + Acetoacetyl-CoA (R00238, EC 2.3.1.16). Catalysed by acetyl-CoA acyltransferase: EQU24_19595.
(S)-3-Hydroxyisobutyrate <=> (S)-Methylmalonate semialdehyde. (S)-3-Hydroxyisobutyrate + NAD+ <=> (S)-Methylmalonate semialdehyde + NADH + H+ (R05066, EC 1.1.1.31). Catalysed by 3-hydroxyisobutyrate dehydrogenase: EQU24_17930.
L-Valine <=> 3-Methyl-2-oxobutanoic acid. L-Valine + 2-Oxoglutarate <=> 3-Methyl-2-oxobutanoic acid + L-Glutamate (R01214, EC 2.6.1.42). Catalysed by branched-chain amino acid aminotransferase: EQU24_07045.
L-Isoleucine <=> (S)-3-Methyl-2-oxopentanoic acid. L-Isoleucine + 2-Oxoglutarate <=> (S)-3-Methyl-2-oxopentanoic acid + L-Glutamate (R02199, EC 2.6.1.42). Catalysed by branched-chain amino acid aminotransferase: EQU24_07045.

This pathway is Valine, leucine and isoleucine degradation - Methylotuvimicrobium buryatense.
KEGG pathway mbur00280
Class: Metabolism > Amino acid metabolism
